EMBL GEMs Enterococcus malodoratus ATCC 43197, a genome-scale metabolic model of Enterococcus malodoratus ATCC 43197: subsystems with one or two reactions
The model file names no subsystems; reactions are grouped by the subsystem or pathway that their identifiers have in BiGG, VMH, KEGG or MetaCyc, so a group may be only a fragment of its pathway.

Aromatic Acid Breakdown
1. HPA permease
   H+ [periplasm] + 3 Hydroxyphenylacetic acid [periplasm] => H+ [cytosol] + 3 Hydroxyphenylacetic acid [cytosol]
   Genes: PGP85_RS12390 [WP_034708418_1]
2. HPA monooxygenase, EC 1.14.14.9
   H+ + NADH + O2 + 3 Hydroxyphenylacetic acid => H2O + NAD+ + 3-4-Dihydroxyphenylacetate  (cytosol)

Benzoate degradation
1. 3-oxoadipyl-CoA thiolase, EC 2.3.1.174
   CoA + 3-Oxoadipyl-CoA => Acetyl-CoA + Succinyl-CoA  (cytosol)
   Genes: WP_010739789.1

Tyrosine metabolism
1. 5 carboxymethyl 2 hydroxymuconate delta isomerase, EC 5.3.3.10
   5-Carboxymethyl-2-hydroxymuconate => 5-Carboxy-2-oxohept-3-enedioate  (cytosol)
2. 2-oxo-hept-3-ene-1,7-dioate hydratase, EC 4.2.1.-
   H2O + 2-Oxohept-3-ene-1,7-dioate => 2,4-Dihydroxyhept-2-enedioate  (cytosol)
   Genes: PGP85_RS08480 [WP_010741556_1]

Carbohydrate Metabolism
1. Acetolactate decarboxylase, EC 4.1.1.5
   (S)-2-Acetolactate + H+ => CO2 + R Acetoin  (cytosol)
   Genes: WP_010740161.1

Vitamins & Cofactor Biosynthesis
1. [acyl-carrier-protein] phosphodiesterase, EC 3.1.4.14
   Acyl carrier protein + H2O => Apoprotein + H+ + Pantetheine 4'-phosphate  (cytosol)
   Genes: PGP85_RS06195 [WP_010740599_1]

Pyruvate Met
1. Acylphosphatase (2), EC 3.6.1.7
   Acetyl phosphate + H2O => Acetate + H+ + Phosphate  (cytosol)
   Genes: PGP85_RS12840 [WP_010739990_1]

Nucleotides
1. Adenylate kinase (d form)
   DAMP + DATP <=> 2 DADP  (cytosol)
   Genes: PGP85_RS09510 [WP_010742770_1]

Purine metabolism (De novo)
1. Phosphoribosylaminoimidazole carboxylase  ATP dependent
   5-amino-1-(5-phospho-D-ribosyl)imidazole + ATP + CO2 + H2O => 5-amino-1-(5-phospho-D-ribosyl)imidazole-4-carboxylate + ADP + 2 H+ + Phosphate  (cytosol)
   Genes: purE [WP_010739063_1] and WP_010739064.1

Amino Acid Metabolism
1. L-alanine dehydrogenase, EC 1.4.1.1
   L-Alanine + H2O + NAD+ => H+ + NADH + Ammonium + Pyruvate  (cytosol)
   Genes: ald [WP_010739058_1] or WP_010742041.1
2. Ornithine transacetylase, EC 2.3.1.35
   N2-Acetyl-L-ornithine + L-Glutamate <=> N-Acetyl-L-glutamate + Ornithine  (cytosol)
   Genes: WP_010739194.1 or WP_034708953.1

Stickland Reaction
1. D-alanine transaminase, EC 2.6.1.21
   2-Oxoglutarate + D-Alanine <=> D-Glutamate + Pyruvate  (cytosol)
   Genes: WP_010739919.1

1 2 Propanediol Catabolism
1. Alcohol dehydrogenase Propanal, EC 1.1.1.202
   H+ + NADH + Propanal <=> NAD+ + 1-Propanol  (cytosol)
   Genes: PGP85_RS13380 [WP_010739889_1]
2. Methylmalonate-semialdehyde dehydrogenase (propanol), EC 1.2.1.87
   CoA + NAD+ + Propanal <=> H+ + NADH + Propanoyl-CoA  (cytosol)
   Genes: WP_010739890.1

Redox Metabolism
1. Aldehyde dehydrogenase  formaldehyde  NAD, EC 1.2.1.46
   Formaldehyde + H2O + NAD+ => Formate + 2 H+ + NADH  (cytosol)
   Genes: WP_010740259.1 or WP_010741818.1

Ubiquinone Biosynthesis
1. S-adenosylmethione:2-demthylmenaquinone methyltransferase (menaquinone 8)
   2-Demethylmenaquinone 8 + S-Adenosyl-L-methionine + H+ => S-Adenosyl-L-homocysteine + Menaquinol 8  (cytosol)
   Genes: WP_010741292.1

Phenylalanine, tyrosine and tryptophan biosynthesis
1. Anthranilate synthase 2, EC 4.1.3.27
   Chorismate + Ammonium => Anthranilate + H+ + H2O + Pyruvate  (cytosol)
   Genes: PGP85_RS01715 [WP_010742124_1] and WP_010742125.1

ATP-driven transport
1. L-arginine transport via ABC system, EC 3.6.3.21
   ATP [cytosol] + H2O [cytosol] + L-Arginine [extracellular space] => ADP [cytosol] + L-Arginine [cytosol] + H+ [cytosol] + Phosphate [cytosol]
   Genes: WP_010739938.1 and WP_010742887.1 and PGP85_RS05720 [WP_034708564_1]
2. L-threonine transport via ABC system
   ATP [cytosol] + H2O [cytosol] + L-Threonine [extracellular space] => ADP [cytosol] + H+ [cytosol] + Phosphate [cytosol] + L-Threonine [cytosol]
   Genes: PGP85_RS12315 [WP_010743283_1] and PGP85_RS12320 [WP_010743284_1] and WP_010743285.1 and PGP85_RS12330 [WP_010743286_1] and PGP85_RS12335 [WP_010743287_1]

Urea cycle/amino group metabolism
1. Arginase, EC 3.5.3.1
   L-Arginine + H2O => Ornithine + Urea  (cytosol)
   Genes: WP_010739503.1 or WP_010741284.1

ARG transport
1. Arginine/ornithine antiporter
   Ornithine [cytosol] + L-Arginine [extracellular space] <=> L-Arginine [cytosol] + Ornithine [extracellular space]
   Genes: PGP85_RS01235 [WP_010741996_1]

Alanine, aspartate and glutamate metabolism
1. Aspartate 4-decarboxylase, EC 4.1.1.12
   L-Aspartate + H+ => L-Alanine + CO2  (cytosol)
   Genes: aspD [WP_010741816_1]
2. Serine-pyruvate aminotransferase, EC 2.6.1.51
   Pyruvate + L-Serine <=> L-Alanine + Hydroxypyruvate  (cytosol)

Alternate Carbon and Nitrogen source, Amines and Polyamines Metabolism
1. Betaine-aldehyde dehydrogenase, EC 1.2.1.8
   Betaine aldehyde + H2O + NADP+ => Glycine betaine + 2 H+ + NADPH  (cytosol)
2. CHOLINE-SULFATASE-RXN, EC 3.1.6.6
   H2O + Choline sulfate => Choline + H+ + Sulfate  (cytosol)
   Genes: WP_010742271.1

Coenzymes and prosthetic groups
1. Biotin synthase, EC 2.8.1.6
   Dethiobiotin + 2 Sulfur => Biotin + H+ + Hydrogen sulfide  (cytosol)
   Genes: WP_051104547.1

Other Amino Acid Metabolism
1. Choline dehydrogenase, EC 1.1.1.1
   Choline + NAD+ => Betaine aldehyde + H+ + NADH  (cytosol)
   Genes: WP_010742137.1

Other function
1. Choline dehydrogenase  FAD dependent, EC 1.1.99.1
   Choline + FAD => Betaine aldehyde + FADH2  (cytosol)
   Genes: WP_010739497.1

Riboflavin metabolism
1. GTP cyclohydrolase II
   GTP + 3 H2O => Formate + 2 H+ + Diphosphate + 2 5 Diamino 6 hydroxy 4 5 phosphoribosylamino pyrimidine  (cytosol)
   Genes: WP_010741875.1
2. Diaminohydroxyphosphoribosylaminopyrimidine deaminase
   H+ + H2O + 2 5 Diamino 6 hydroxy 4 5 phosphoribosylamino pyrimidine => 5-Amino-6-(5'-phosphoribosylamino)uracil + Ammonium  (cytosol)
   Genes: ribD [WP_010741873_1]

Polyprenyl Metabolism
1. Decaprenyl synthase, EC 2.5.1.91
   Farnesyl diphosphate + 7 Isopentenyl diphosphate => 7 Diphosphate + All trans Decaprenyl diphosphate  (cytosol)
2. Undecaprenyl-diphosphate synthase
   Isopentenyl diphosphate + All trans Decaprenyl diphosphate => Diphosphate + Undecaprenyl diphosphate  (cytosol)
   Genes: PGP85_RS13520 [WP_010740336_1]

Fatty Acid Metabolism
1. FAO10
   ATP + 9 CoA + 7 FAD + 8 H2O + 8 NAD+ + Octadecenoate (n-C18:1) => 9 Acetyl-CoA + AMP + 7 FADH2 + 8 H+ + 8 NADH + Diphosphate  (cytosol)
2. Fatty acid oxidation (octadecanoate)
   ATP + 9 CoA + 8 FAD + 8 H2O + 8 NAD+ + Octadecanoate (n-C18:0) => 9 Acetyl-CoA + AMP + 8 FADH2 + 8 H+ + 8 NADH + Diphosphate  (cytosol)

Phosphate and sulfur
1. FMN dependent monooxygenase  taurine
   O2 + Taurine + Flavin mononucleotide reduced => FMN + H+ + H2O + Sulfite + Aminoacetaldehyde  (cytosol)
2. Sulfite reductase  NADPH2, EC 1.8.1.2
   4 H+ + 3 NADPH + Sulfite => 3 H2O + Hydrogen sulfide + 3 NADP+  (cytosol)
   Genes: WP_010740465.1

Glycine, serine and threonine metabolism
1. Glycine-cleavage complex, EC 1.4.4.2
   Glycine + H+ + Lipoylprotein => CO2 + S Aminomethyldihydrolipoylprotein  (cytosol)

One carbon pool by folate
1. Glycine cleavage complex, EC 2.1.2.10
   5,6,7,8-Tetrahydrofolate + S Aminomethyldihydrolipoylprotein => 5,10-Methylenetetrahydrofolate + Ammonium + Dihydrolipolprotein  (cytosol)

Putative Transporters
1. 4-aminobutyrate/glutamate antiport
   4-Aminobutanoate [cytosol] + L-Glutamate [extracellular space] <=> L-Glutamate [cytosol] + 4-Aminobutanoate [extracellular space]
   Genes: WP_010743124.1

Glyoxylate and dicarboxylate metabolism
1. Glycolate oxidase, EC 1.1.3.15
   Glycolate + O2 => Glyoxylate + Hydrogen peroxide  (cytosol)
   Genes: PGP85_RS08010 [WP_010741651_1]
2. Glyoxylate oxidase
   Glyoxylate + H2O + NAD+ => 2 H+ + NADH + Oxalate  (cytosol)
   Genes: WP_010741818.1

Glyoxylate Metabolism
1. Glycerate kinase, EC 2.7.1.31
   ATP + (R)-Glycerate => 3-Phospho-D-glycerate + ADP + H+  (cytosol)
   Genes: WP_010742941.1

Calvin cycle/Pentose phosphate pathway
1. Glyoxalase I; Ni-dependent, EC 4.4.1.5
   (R)-S-Lactoylglutathione <=> Reduced glutathione + Methylglyoxal  (cytosol)

Glutathione metabolism
1. Glutathione peridoxase, EC 1.11.1.9
   2 Reduced glutathione + Hydrogen peroxide => Oxidized glutathione + 2 H2O  (cytosol)
   Genes: PGP85_RS13690 [WP_010740370_1]

Inositol phosphate metabolism
1. Myo Inositol 1 phosphate synthase, EC 5.5.1.4
   D-Glucose 6-phosphate => 1D-myo-Inositol 1-phosphate  (cytosol)

Nicotinate and nicotinamide metabolism
1. NAPRTase, EC 2.4.2.11
   H+ + Nicotinate + 5-Phospho-alpha-D-ribose 1-diphosphate => Nicotinate D-ribonucleotide + Diphosphate  (cytosol)
   Genes: PGP85_RS06250 [WP_010740610_1]

Other
1. Ammomnium proton dissociation
   H+ + Ammonia <=> Ammonium  (cytosol)
   Genes: none (spontaneous)

Biomass and maintenance functions
1. Nucleoside-triphosphatase (ATP), EC 3.6.4.9
   ATP + H2O => ADP + H+ + Phosphate  (cytosol)
   Genes: dnaK [WP_010739452_1] or WP_010741091.1 or rsgA [WP_010741109_1]
2. ATP maintenance requirement, EC 3.6.1.15, 3.6.1.3, 3.6.1.5
   ATP + H2O => ADP + H+ + Phosphate  (cytosol)
   Genes: none (spontaneous)

Photorespiration/Glyoxylate Degredation
1. Oxalate decarboxylase, EC 4.1.1.2
   H+ + Oxalate => CO2 + Formate  (cytosol)

Folate biosynthesis
1. PABB, EC 2.6.1.85
   Chorismate + Ammonium => 4-amino-4-deoxychorismate + H2O  (cytosol)

Vitamin B6 metabolism
1. Pyridoxine oxidase, EC 1.4.3.5
   O2 + Pyridoxine => Hydrogen peroxide + Pyridoxal  (cytosol)

Pyridoxine Metabolism
1. Pyridoxal oxidase, EC 1.4.3.5
   2 Hydrogen peroxide + Pyridoxamine => 2 H2O + Ammonium + 0.5 O2 + Pyridoxal  (cytosol)

Raffinose Metabolism
1. Raffinose hydrolyzing enzyme, EC 3.2.1.26
   H2O + Raffinose => D-Fructose + Melibiose  (cytosol)
   Genes: WP_010740690.1 or WP_010741913.1

Alternate Carbon source
1. Raffinose hydrolase, EC 3.2.1.26
   H2O + Raffinose => D-Fructose + Melibiose  (periplasm)
   Genes: WP_010740690.1

Secondary transporters
1. D sorbitol transport in via proton symport
   H+ [extracellular space] + D-Sorbitol [extracellular space] => H+ [cytosol] + D-Sorbitol [cytosol]
   Genes: WP_010741402.1

Oxidoreduction of electron transfer metabolites
1. Succinyl-coA reductase (NADPH), EC 1.2.1.76
   H+ + NADPH + Succinyl-CoA <=> CoA + NADP+ + Succinic semialdehyde  (cytosol)
   Genes: WP_010740995.1

FUM transport
1. Succinate:fumarate antiporter
   Succinate [cytosol] + Fumarate [extracellular space] <=> Fumarate [cytosol] + Succinate [extracellular space]
   Genes: WP_010741761.1

Sulfur metabolism
1. Sulfite reductase (menaquinol) periplasmic
   3 Menaquinol 8 [cytosol] + 2 H+ [periplasm] + Sulfite [periplasm] => 3 Menaquinone 8 [cytosol] + 3 H2O [periplasm] + Hydrogen sulfide [periplasm]

Lipopolysaccharide biosynthesis
1. DTDP-4-dehydrorhamnose reductase, EC 1.1.1.133
   DTDP-L-rhamnose + NADP+ <=> DTDP-4-dehydro-6-deoxy-L-mannose + H+ + NADPH  (cytosol)
   Genes: WP_010740456.1

Glycine, serine, alanine, and threonine metabolism
1. L-allo-Threonine Aldolase, EC 4.1.2.5
   L-Allo-threonine => Acetaldehyde + Glycine  (cytosol)
   Genes: glyA [WP_010740582_1]
2. Threonine aldolase, EC 4.1.2.5
   L-Threonine => Acetaldehyde + Glycine  (cytosol)
   Genes: glyA [WP_010740582_1] or WP_010740837.1

Nucleotide interconversion
1. TMDSf, EC 2.1.1.45
   DUMP + Reduced FMN + 5,10-Methylenetetrahydrofolate => DTMP + FMN + 5,6,7,8-Tetrahydrofolate  (cytosol)

Thiamine metabolism
1. Thiaminase, EC 3.5.99.2
   H2O + Thiamin => 4-Amino-5-hydroxymethyl-2-methylpyrimidine + 4-Methyl-5-(2-hydroxyethyl)-thiazole + H+  (cytosol)
   Genes: WP_010739490.1

Tryptophan metabolism
1. Tryptophan transaminase, EC 2.6.1.27
   2-Oxoglutarate + L-Tryptophan <=> L-Glutamate + Indolepyruvate  (cytosol)
   Genes: PGP85_RS05285 [WP_010739079_1] or PGP85_RS18340 [WP_010739715_1] or WP_010740178.1 or WP_010741318.1

Aminosugar metabolism
1. UDP-N-acetyl-D-glucosamine 2-epimerase (Hydrolysis), EC 5.1.3.7
   H2O + UDP-N-acetyl-D-glucosamine => N-Acetyl-D-mannosamine + H+ + UDP  (cytosol)
   Genes: WP_010741279.1